DTTP biosynthesis in Allostigmatella aurantiaca

Class: Pyrimidine metabolism. Proteins placed by automatic annotation (unreviewed entries).

Member: thymidylate synthase (EC 2.1.1.45). Genes: thyA (SAMN05444354_108180, A0A1H7T055)
  dUMP + (6R)-5,10-methylene-5,6,7,8-tetrahydrofolate = 7,8-dihydrofolate + dTMP [RHEA:12104]
